MapMan bin: Chromatin organisation > nucleosome remodeling > ISWI chromatin remodeling complexes > ISWI-CRA complex > component ARID5
Species: Triticum dicoccoides
Database: MapMan bin assignment (PLAZA 5.0)
Identifier: 12.4.2.3.2
Parent bin: Chromatin organisation > nucleosome remodeling > ISWI chromatin remodeling complexes > ISWI-CRA complex

Genes assigned to this bin (2):
- LOC119301631 (AT-rich interactive domain-containing protein 4-like)
- LOC119309506 (AT-rich interactive domain-containing protein 4-like)
